Organism: Cognatiluteimonas weifangensis. Proteins placed by automatic annotation (unreviewed entries).

Sub-pathway: pyridoxine 5'-phosphate from D-erythrose 4-phosphate
Step 3 of 5: phosphoserine transaminase (EC 2.6.1.52). Genes: serC (D0Y53_05160, A0A372DP64)
  O-phospho-L-serine + 2-oxoglutarate = 3-phosphooxypyruvate + L-glutamate [RHEA:14329]
  4-(phosphooxy)-L-threonine + 2-oxoglutarate = (R)-3-hydroxy-2-oxo-4-phosphooxybutanoate + L-glutamate [RHEA:16573]
Step 4 of 5: 4-hydroxythreonine-4-phosphate dehydrogenase (EC 1.1.1.262). Genes: pdxA (D0Y53_09840, A0A372DJS6)
  4-(phosphooxy)-L-threonine + NAD(+) = 3-amino-2-oxopropyl phosphate + CO2 + NADH [RHEA:32275]
Step 5 of 5: pyridoxine 5'-phosphate synthase (EC 2.6.99.2). Genes: pdxJ (D0Y53_03710, A0A372DPG8)
  3-amino-2-oxopropyl phosphate + 1-deoxy-D-xylulose 5-phosphate = pyridoxine 5'-phosphate + phosphate + 2 H2O + H(+) [RHEA:15265]

Pathway: pyridoxine 5'-phosphate biosynthesis (cofactor biosynthesis) in Cognatiluteimonas weifangensis.
